Pathway: Arginine and proline metabolism - Vibrio ruber
KEGG pathway vru00330
Organism: Vibrio ruber (Prokaryotes > Bacteria > other Gammaproteobacteria > Vibrio)
The steps and any description are KEGG's general ones. This genome's genes are matched to them by orthology.
Class: Metabolism > Amino acid metabolism

Proline biosynthesis, glutamate => proline (module M00015, complete in this genome):
Step 1: L-Glutamate => L-Glutamyl 5-phosphate. ATP + L-Glutamate <=> ADP + L-Glutamyl 5-phosphate (R00239, EC 2.7.2.11). Catalysed by glutamate 5-kinase: proB (RND59_10125).
Step 2: L-Glutamyl 5-phosphate => L-Glutamate 5-semialdehyde. L-Glutamate 5-semialdehyde + Orthophosphate + NADP+ <=> L-Glutamyl 5-phosphate + NADPH + H+ (R03313, EC 1.2.1.41). Catalysed by glutamate-5-semialdehyde dehydrogenase: RND59_10130.
Step 3: L-Glutamate 5-semialdehyde <=> (S)-1-Pyrroline-5-carboxylate. L-Glutamate 5-semialdehyde <=> (S)-1-Pyrroline-5-carboxylate + H2O (R03314). Non-enzymatic.
Step 4: (S)-1-Pyrroline-5-carboxylate <=> L-Proline. L-Proline + NADP+ <=> (S)-1-Pyrroline-5-carboxylate + NADPH + H+ (R01251, EC 1.5.1.2). Catalysed by pyrroline-5-carboxylate reductase: proC (RND59_08795).

Proline degradation, proline => glutamate (module M00970, complete in this genome):
Step 1: L-Proline => (S)-1-Pyrroline-5-carboxylate. L-Proline + Quinone <=> (S)-1-Pyrroline-5-carboxylate + Hydroquinone (R01253, EC 1.5.5.2). Catalysed by proline dehydrogenase: RND59_08405; RHH-type transcriptional regulator, proline utilization regulon repressor / proline dehydrogenase / delta 1-pyrroline-5-carboxylate dehydrogenase: putA (RND59_17770).
Step 2: (S)-1-Pyrroline-5-carboxylate <=> L-Glutamate 5-semialdehyde. L-Glutamate 5-semialdehyde <=> (S)-1-Pyrroline-5-carboxylate + H2O (R03314). Non-enzymatic.
Step 3: L-Glutamate 5-semialdehyde => L-Glutamate. L-Glutamate 5-semialdehyde + NADP+ + H2O <=> L-Glutamate + NADPH + H+ (R13148, EC 1.2.1.88). Catalysed by RHH-type transcriptional regulator, proline utilization regulon repressor / proline dehydrogenase / delta 1-pyrroline-5-carboxylate dehydrogenase: putA.

Arginine succinyltransferase pathway, arginine => glutamate (module M00879, partly present):
Step 1: L-Arginine => N2-Succinyl-L-arginine. Succinyl-CoA + L-Arginine <=> CoA + N2-Succinyl-L-arginine (R00832, EC 2.3.1.109). Catalysed by arginine N-succinyltransferase: RND59_18945, astA (RND59_18950), astA (RND59_04485).
Step 2: N2-Succinyl-L-arginine => N2-Succinyl-L-ornithine. N2-Succinyl-L-arginine + 2 H2O <=> N2-Succinyl-L-ornithine + CO2 + 2 Ammonia (R04189, EC 3.5.3.23). Catalysed by succinylarginine dihydrolase: astB (RND59_18960).
Step 3: N2-Succinyl-L-ornithine => N-Succinyl-L-glutamate 5-semialdehyde. Reaction R04217. No gene is listed for this step.
Step 4: N-Succinyl-L-glutamate 5-semialdehyde => N-Succinyl-L-glutamate. N-Succinyl-L-glutamate 5-semialdehyde + NAD+ + H2O <=> N-Succinyl-L-glutamate + NADH + H+ (R05049, EC 1.2.1.71). Catalysed by succinylglutamic semialdehyde dehydrogenase: astD (RND59_18955).
Step 5: N-Succinyl-L-glutamate => L-Glutamate. N-Succinyl-L-glutamate + H2O <=> L-Glutamate + Succinate (R00411, EC 3.5.1.96). Catalysed by succinylglutamate desuccinylase: astE (RND59_18965), RND59_12720.

Further reactions:
  S-Adenosylmethioninamine + Putrescine => Spermidine. S-Adenosylmethioninamine + Putrescine <=> 5'-Methylthioadenosine + Spermidine (R01920, EC 2.5.1.16). Catalysed by spermidine synthase: RND59_18115.
  N4-Acetylaminobutanal => 4-Acetamidobutanoate. N4-Acetylaminobutanal + NAD+ + H2O <=> 4-Acetamidobutanoate + NADH + H+ (R05050, EC 1.2.1.3). Catalysed by aldehyde dehydrogenase (NAD+): RND59_09550.
  L-Arginine <=> Guanidinoacetate. L-Arginine + Glycine <=> L-Ornithine + Guanidinoacetate (R00565, EC 2.1.4.1). Catalysed by glycine amidinotransferase: RND59_19590.
  (S)-1-Pyrroline-5-carboxylate <=> L-Proline. L-Proline + NAD+ <=> (S)-1-Pyrroline-5-carboxylate + NADH + H+ (R01248, EC 1.5.1.2). Catalysed by pyrroline-5-carboxylate reductase: proC.
  L-Ornithine => Putrescine. L-Ornithine <=> Putrescine + CO2 (R00670, EC 4.1.1.17). Catalysed by ornithine decarboxylase: RND59_17110.
  4-Guanidinobutanamide => 4-Guanidinobutanoate. 4-Guanidinobutanamide + H2O <=> 4-Guanidinobutanoate + Ammonia (R03180, EC 3.5.1.4). Catalysed by amidase: RND59_19345.
  4-Aminobutanoate => 4-Guanidinobutanoate. L-Arginine + 4-Aminobutanoate <=> L-Ornithine + 4-Guanidinobutanoate (R01989, EC 2.1.4.1). Catalysed by glycine amidinotransferase: RND59_19590.
  4-Aminobutyraldehyde => 4-Aminobutanoate. 4-Aminobutyraldehyde + NADP+ + H2O <=> 4-Aminobutanoate + NADPH + H+ (R01986, EC 1.2.1.3). Catalysed by aldehyde dehydrogenase (NAD+): RND59_09550.
  4-Aminobutyraldehyde => 4-Aminobutanoate. 4-Aminobutyraldehyde + NAD+ + H2O <=> 4-Aminobutanoate + NADH + H+ (R02549, EC 1.2.1.3). Catalysed by aldehyde dehydrogenase (NAD+): RND59_09550.
  Putrescine => N-Acetylputrescine. Acetyl-CoA + Putrescine <=> CoA + N-Acetylputrescine (R01154, EC 2.3.1.57). Catalysed by diamine N-acetyltransferase: speG (RND59_17145).
  L-Aspartate 4-semialdehyde + Putrescine => Carboxyspermidine. Putrescine + L-Aspartate 4-semialdehyde + NADPH + H+ <=> Carboxyspermidine + H2O + NADP+ (R09079, EC 1.5.1.43). Catalysed by carboxynorspermidine synthase: RND59_14150.
  Carboxyspermidine => Spermidine. Carboxyspermidine <=> Spermidine + CO2 (R09081, EC 4.1.1.96). Catalysed by carboxynorspermidine decarboxylase: nspC (RND59_14145).
  Creatinine => N-Methylhydantoin. Creatinine + H2O <=> N-Methylhydantoin + Ammonia (R02922, EC 3.5.4.21). Catalysed by cytosine/creatinine deaminase: codA (RND59_13015).
  L-Glutamate 5-semialdehyde => L-Glutamate. L-Glutamate 5-semialdehyde + NAD+ + H2O <=> L-Glutamate + NADH + H+ (R00245, EC 1.2.1.88). Catalysed by RHH-type transcriptional regulator, proline utilization regulon repressor / proline dehydrogenase / delta 1-pyrroline-5-carboxylate dehydrogenase: putA.
  (S)-1-Pyrroline-5-carboxylate => L-Glutamate. (S)-1-Pyrroline-5-carboxylate + NAD+ + 2 H2O <=> L-Glutamate + NADH + H+ (R00707, EC 1.2.1.88). Catalysed by RHH-type transcriptional regulator, proline utilization regulon repressor / proline dehydrogenase / delta 1-pyrroline-5-carboxylate dehydrogenase: putA.
  L-1-Pyrroline-3-hydroxy-5-carboxylate => Hydroxyproline. Hydroxyproline + NAD+ <=> L-1-Pyrroline-3-hydroxy-5-carboxylate + NADH + H+ (R03291, EC 1.5.1.2). Catalysed by pyrroline-5-carboxylate reductase: proC.
  L-1-Pyrroline-3-hydroxy-5-carboxylate => Hydroxyproline. Hydroxyproline + NADP+ <=> L-1-Pyrroline-3-hydroxy-5-carboxylate + NADPH + H+ (R03293, EC 1.5.1.2). Catalysed by pyrroline-5-carboxylate reductase: proC.
  L-4-Hydroxyglutamate semialdehyde => L-erythro-4-Hydroxyglutamate. L-erythro-4-Hydroxyglutamate + NADH + H+ <=> L-4-Hydroxyglutamate semialdehyde + NAD+ + H2O (R05051, EC 1.2.1.88). Catalysed by RHH-type transcriptional regulator, proline utilization regulon repressor / proline dehydrogenase / delta 1-pyrroline-5-carboxylate dehydrogenase: putA.
  L-erythro-4-Hydroxyglutamate => (4R)-4-Hydroxy-2-oxoglutarate. D-Aspartate + (4R)-4-Hydroxy-2-oxoglutarate <=> Oxaloacetate + L-erythro-4-Hydroxyglutamate (R05053, EC 2.6.1.21). Catalysed by D-alanine transaminase: RND59_11970.
  L-1-Pyrroline-3-hydroxy-5-carboxylate => L-erythro-4-Hydroxyglutamate. L-1-Pyrroline-3-hydroxy-5-carboxylate + NAD+ + 2 H2O <=> L-erythro-4-Hydroxyglutamate + NADH + H+ (R04444, EC 1.2.1.88). Catalysed by RHH-type transcriptional regulator, proline utilization regulon repressor / proline dehydrogenase / delta 1-pyrroline-5-carboxylate dehydrogenase: putA.
  L-1-Pyrroline-3-hydroxy-5-carboxylate => L-erythro-4-Hydroxyglutamate. L-1-Pyrroline-3-hydroxy-5-carboxylate + NADP+ + 2 H2O <=> L-erythro-4-Hydroxyglutamate + NADPH + H+ (R04445, EC 1.2.1.88). Catalysed by RHH-type transcriptional regulator, proline utilization regulon repressor / proline dehydrogenase / delta 1-pyrroline-5-carboxylate dehydrogenase: putA.
  1,3-Diaminopropane + L-Aspartate 4-semialdehyde => Carboxynorspermidine. 1,3-Diaminopropane + L-Aspartate 4-semialdehyde + NADPH + H+ <=> Carboxynorspermidine + H2O + NADP+ (R09080, EC 1.5.1.43). Catalysed by carboxynorspermidine synthase: RND59_14150.
  Carboxynorspermidine => Norspermidine. Carboxynorspermidine <=> Norspermidine + CO2 (R09082, EC 4.1.1.96). Catalysed by carboxynorspermidine decarboxylase: nspC.

Modules complete in this genome:
  Proline biosynthesis, glutamate => proline (M00015)
  Proline degradation, proline => glutamate (M00970)
